Peptide metabolism in Ictalurus punctatus
Subsystem of 7998 (GEMsforTrophicLevels), a genome-scale metabolic model of Ictalurus punctatus. It holds 242 reactions.

reaction | equation | compartment | EC | gene rule | PMID
ALAARGCYSr: Metabolism (Formation/Degradation) of AlaArgCys | 2 H2O + Alanyl-Arginyl-Cysteine <-> alanine + arginine + cysteine | cytosol | - | - | -
ALAARGGLYr: Metabolism (Formation/Degradation) of AlaArgGly | 2 H2O + Alanyl-Arginyl-Glycine <-> alanine + arginine + glycine | cytosol | - | - | -
ALAASNLEUr: Metabolism (Formation/Degradation) of AlaAsnLeu | 2 H2O + Alanyl-Asparaginyl-Leucine <-> alanine + asparagine + leucine | cytosol | - | - | -
ALAGLYLYSr: Metabolism (Formation/Degradation) of AlaGlyLys | 2 H2O + Alanyl-Glycyl-Lysine <-> alanine + glycine + lysine | cytosol | - | - | -
ALAHISALAr: Metabolism (Formation/Degradation) of AlaHisAla | 2 H2O + Alanyl-Histidyl-Alanine <-> 2 alanine + histidine | cytosol | - | - | -
ALALYSTHRr: Metabolism (Formation/Degradation) of AlaLysThr | 2 H2O + Alanyl-Lysine-Threonine <-> alanine + lysine + threonine | cytosol | - | - | -
ARGALAPHEr: Metabolism (Formation/Degradation) of ArgAlaPhe | 2 H2O + Arginyl-Alanine-Phenylalanine <-> alanine + arginine + phenylalanine | cytosol | - | - | -
ARGALATHRr: Metabolism (Formation/Degradation) of ArgAlaThr | 2 H2O + Arginyl-Alanyl-Threonine <-> alanine + arginine + threonine | cytosol | - | - | -
ASPALAARGr: Metabolism (Formation/Degradation) of AspAlaArg | 2 H2O + Asparaginyl-Alanyl-Arginine <-> alanine + arginine + aspartate | cytosol | - | - | -
GLUTRPALAr: Metabolism (Formation/Degradation) of GluTrpAla | 2 H2O + Glutamyl-Tryptophanyl-Alanine <-> alanine + glutamate + tryptophan | cytosol | - | - | -
HISGLNALAr: Metabolism (Formation/Degradation) of HisGlnAla | 2 H2O + Histidyl-Glutaminyl-Alanine <-> alanine + glutamine + histidine | cytosol | - | - | -
HISLYSALAr: Metabolism (Formation/Degradation) of HisLysAla | 2 H2O + Histidyl-Lysyl-Alanine <-> alanine + histidine + lysine | cytosol | - | - | -
LEUALAARGr: Metabolism (Formation/Degradation) of LeuAlaArg | 2 H2O + Leucyl-Alanyl-Arginine <-> alanine + arginine + leucine | cytosol | - | - | -
PHELYSALAr: Metabolism (Formation/Degradation) of PheLysAla | 2 H2O + Phenylalanyl-Lysyl-Alanine <-> alanine + lysine + phenylalanine | cytosol | - | - | -
SERARGALAr: Metabolism (Formation/Degradation) of SerArgAla | 2 H2O + Seryl-Arginyl-Alanine <-> alanine + arginine + serine | cytosol | - | - | -
TRPALAPROr: Metabolism (Formation/Degradation) of TrpAlaPro | 2 H2O + Tryptophanyl-Alanyl-Proline <-> alanine + proline + tryptophan | cytosol | - | - | -
TRPARGALAr: Metabolism (Formation/Degradation) of TrpArgAla | 2 H2O + Tryptophanyl-Arginyl-Alanine <-> alanine + arginine + tryptophan | cytosol | - | - | -
TYRALAr: Metabolism (Formation/Degradation) of TyrAla | H2O + Tyrosyl-Alanine <-> alanine + tyrosine | cytosol | - | - | -
TYRALAPHEr: Metabolism (Formation/Degradation) of TyrAlaPhe | 2 H2O + Tyrosyl-Alaninyl-Phenylalanine <-> alanine + phenylalanine + tyrosine | cytosol | - | - | -
ARGLEUPHEr: Metabolism (Formation/Degradation) of ArgLeuPhe | 2 H2O + Arginyl-Leucyl-Phenylalanine <-> arginine + leucine + phenylalanine | cytosol | - | - | -
ARGALAALAr: Metabolism (Formation/Degradation) of ArgAlaAla | arginine + D-alanyl-D-alanine <-> H2O + Arginyl-Alanyl-Alanine | cytosol | - | - | -
ARGARGr: Metabolism (Formation/Degradation) of ArgArg | H2O + Arginyl-Arginine <-> 2 arginine | cytosol | - | - | -
ARGARGLYSr: Metabolism (Formation/Degradation) of ArgArgLys | 2 H2O + Arginyl-Arginyl-Lysine <-> 2 arginine + lysine | cytosol | - | - | -
ARGARGMETr: Metabolism (Formation/Degradation) of ArgArgMet | 2 H2O + Arginyl-Arginyl-Metheonine <-> 2 arginine + methionine | cytosol | - | - | -
ARGCYSGLYr: Metabolism (Formation/Degradation) of ArgCysGly | 2 H2O + Arginyl-Cystinyl-Glycine <-> arginine + cysteine + glycine | cytosol | - | - | -
ARGCYSSERr: Metabolism (Formation/Degradation) of ArgCysSer | 2 H2O + Arginyl-Cystinyl-Serine <-> arginine + cysteine + serine | cytosol | - | - | -
ARGGLUGLUr: Metabolism (Formation/Degradation) of ArgGluGlu | 2 H2O + Arginyl-Glutamyl-Glutamate <-> arginine + 2 glutamate | cytosol | - | - | -
ARGGLUPROr: Metabolism (Formation/Degradation) of ArgGluPro | 2 H2O + Arginyl-Glutamyl-Proline <-> arginine + glutamate + proline | cytosol | - | - | -
ARGGLYGLYr: Metabolism (Formation/Degradation) of ArgGlyGly | arginine + Glycyl-Glycine <-> H2O + Arginyl-Glycyl-Glycine | cytosol | - | - | -
ARGHISTHRr: Metabolism (Formation/Degradation) of ArgHisThr | 2 H2O + Arginyl-Histidyl-Threonine <-> arginine + histidine + threonine | cytosol | - | - | -
ARGLYSASPr: Metabolism (Formation/Degradation) of ArgLysAsp | 2 H2O + Arginyl-Lysyl-Aspartate <-> arginine + aspartate + lysine | cytosol | - | - | -
ARGPHEARGr: Metabolism (Formation/Degradation) of ArgPheArg | 2 H2O + Arginyl-Phenylalanine-Arginine <-> 2 arginine + phenylalanine | cytosol | - | - | -
ARGPROMETr: Metabolism (Formation/Degradation) of ArgProMet | 2 H2O + Arginyl-Prolyl-Methionine <-> arginine + methionine + proline | cytosol | - | - | -
ARGPROTHRr: Metabolism (Formation/Degradation) of ArgProThr | 2 H2O + Arginyl-Prolyl-Threonine <-> arginine + proline + threonine | cytosol | - | - | -
ARGSERSERr: Metabolism (Formation/Degradation) of ArgSerSer | 2 H2O + Arginyl-Seryl-Serine <-> arginine + 2 serine | cytosol | - | - | -
ARGTYRVALr: Metabolism (Formation/Degradation) of ArgtyrVal | 2 H2O + Argtyrval <-> arginine + tyrosine + valine | cytosol | - | - | -
ARGVALCYSr: Metabolism (Formation/Degradation) of ArgValCys | 2 H2O + Arginyl-Valyl-Cysteine <-> arginine + cysteine + valine | cytosol | - | - | -
ARGVALTRPr: Metabolism (Formation/Degradation) of ArgValTrp | 2 H2O + Arginyl-Valyl-Tryptophan <-> arginine + tryptophan + valine | cytosol | - | - | -
ASNASNARGr: Metabolism (Formation/Degradation) of AsnAsnArg | 2 H2O + Asparaginyl-Asparaginyl-Arginine <-> arginine + 2 asparagine | cytosol | - | - | -
GLUARGLEUr: Metabolism (Formation/Degradation) of GluArgLeu | 2 H2O + Glutaminyl-Arginyl-Leucine <-> arginine + glutamate + leucine | cytosol | - | - | -
HISARGCYSr: Metabolism (Formation/Degradation) of HisArgCys | 2 H2O + Histidyl-Arginyl-Cysteine <-> arginine + cysteine + histidine | cytosol | - | - | -
HISARGSERr: Metabolism (Formation/Degradation) of HisArgSer | 2 H2O + Histidyl-Arginyl-Serine <-> arginine + histidine + serine | cytosol | - | - | -
HISPHEARGr: Metabolism (Formation/Degradation) of HisPheArg | 2 H2O + Histidyl-Phenylalanyl-Arginine <-> arginine + histidine + phenylalanine | cytosol | - | - | -
ILEARGILEr: Metabolism (Formation/Degradation) of IleArgIle | 2 H2O + Isoleucyl-Arginyl-Isoleucine <-> arginine + 2 isoleucine | cytosol | - | - | -
ILEGLYARGr: Metabolism (Formation/Degradation) of IleGlyArg | 2 H2O + Isolecyl-Glycyl-Arginine <-> arginine + glycine + isoleucine | cytosol | - | - | -
ILESERARGr: Metabolism (Formation/Degradation) of IleSerArg | 2 H2O + Isolecyl-Seryl-Arginine <-> arginine + isoleucine + serine | cytosol | - | - | -
LEUPROARGr: Metabolism (Formation/Degradation) of LeuProArg | 2 H2O + Leucyl-Prolyl-Arginine <-> arginine + leucine + proline | cytosol | - | - | -
LEUTRPARGr: Metabolism (Formation/Degradation) of LeuTrpArg | 2 H2O + Leucyl-Tryptophanyl-Arginine <-> arginine + leucine + tryptophan | cytosol | - | - | -
LYSARGLEUr: Metabolism (Formation/Degradation) of LysArgLeu | H+ + 2 H2O + Lysyl-Arginyl-Leucine <-> arginine + leucine + lysine | cytosol | - | - | -
LYSTRPARGr: Metabolism (Formation/Degradation) of LysTrpArg | 2 H2O + Lysyl-Tryptophanyl-Arginine <-> arginine + lysine + tryptophan | cytosol | - | - | -
METARGLEUr: Metabolism (Formation/Degradation) of MetArgLeu | 2 H2O + Methionyl-Arginyl-Leucine <-> arginine + leucine + methionine | cytosol | - | - | -
METGLYARGr: Metabolism (Formation/Degradation) of MetGlyArg | 2 H2O + Methionyl-Glycyl-Arginine <-> arginine + glycine + methionine | cytosol | - | - | -
METPHEARGr: Metabolism (Formation/Degradation) of MetPheArg | 2 H2O + Methionyl-Phenylalanyl-Arginine <-> arginine + methionine + phenylalanine | cytosol | - | - | -
PHEPROARGr: Metabolism (Formation/Degradation) of PheProArg | 2 H2O + Phenylalanyl-Prolyl-Arginine <-> arginine + phenylalanine + proline | cytosol | - | - | -
PROARGASPr: Metabolism (Formation/Degradation) of ProArgAsp | 2 H2O + Prolyl-Arginyl-Aspartate <-> arginine + aspartate + proline | cytosol | - | - | -
PROARGCYSr: Metabolism (Formation/Degradation) of ProArgCys | 2 H2O + Prolyl-Arginyl-Cysteine <-> arginine + cysteine + proline | cytosol | - | - | -
PROLEUARGr: Metabolism (Formation/Degradation) of ProLeuArg | 2 H2O + Prolyl-Leucyl-Arginine <-> arginine + leucine + proline | cytosol | - | - | -
PROPROARGr: Metabolism (Formation/Degradation) of ProProArg | 2 H2O + Prolyl-Prolyl-Arginine <-> arginine + 2 proline | cytosol | - | - | -
SERARGTRPr: Metabolism (Formation/Degradation) of SerArgTrp | 2 H2O + Seryl-Arginyl-Tryptophan <-> arginine + serine + tryptophan | cytosol | - | - | -
SERCYSARGr: Metabolism (Formation/Degradation) of SerCysArg | 2 H2O + Seryl-Cysteinyl-Arginine <-> arginine + cysteine + serine | cytosol | - | - | -
THRARGTYRr: Metabolism (Formation/Degradation) of ThrArgtyr | 2 H2O + Threonyl-Arginyl-Tyrosine <-> arginine + threonine + tyrosine | cytosol | - | - | -
THRILEARGr: Metabolism (Formation/Degradation) of ThrIleArg | 2 H2O + Threonyl-Isoleucyl-Arginine <-> arginine + isoleucine + threonine | cytosol | - | - | -
THRMETARGr: Metabolism (Formation/Degradation) of ThrMetArg | 2 H2O + Threonyl-Methionyl-Arginine <-> arginine + methionine + threonine | cytosol | - | - | -
THRPHEARGr: Metabolism (Formation/Degradation) of ThrPheArg | 2 H2O + Threonyl-Phenylalanyl-Arginine <-> arginine + phenylalanine + threonine | cytosol | - | - | -
THRSERARGr: Metabolism (Formation/Degradation) of ThrSerArg | 2 H2O + Threonyl-Seryl-Arginine <-> arginine + serine + threonine | cytosol | - | - | -
THRTHRARGr: Metabolism (Formation/Degradation) of ThrThrArg | 2 H2O + Threonyl-Threonyl-Arginine <-> arginine + 2 threonine | cytosol | - | - | -
TRPMETARGr: Metabolism (Formation/Degradation) of TrpMetArg | 2 H2O + Tryptophanyl-Methionyl-Arginine <-> arginine + methionine + tryptophan | cytosol | - | - | -
TYRARGGLUr: Metabolism (Formation/Degradation) of TyrArgGlu | 2 H2O + Tyrosyl-Arginyl-Glutamate <-> arginine + glutamate + tyrosine | cytosol | - | - | -
TYRARGSERr: Metabolism (Formation/Degradation) of TyrArgSer | 2 H2O + Tyrosyl-Arginyl-Serine <-> arginine + serine + tyrosine | cytosol | - | - | -
TYRASPARGr: Metabolism (Formation/Degradation) of TyrAspArg | 2 H2O + Tyrosyl-Aspartyl-Arginine <-> arginine + aspartate + tyrosine | cytosol | - | - | -
TYRLEUARGr: Metabolism (Formation/Degradation) of TyrLeuArg | 2 H2O + Tyrosyl-Leucyl-Arginine <-> arginine + leucine + tyrosine | cytosol | - | - | -
VALARGGLYr: Metabolism (Formation/Degradation) of ValArgGly | 2 H2O + Valyl-Arginyl-Glycine <-> arginine + glycine + valine | cytosol | - | - | -
VALPHEARGr: Metabolism (Formation/Degradation) of ValPheArg | 2 H2O + Valyl-Phenylalanyl-Arginine <-> arginine + phenylalanine + valine | cytosol | - | - | -
VALSERARGr: Metabolism (Formation/Degradation) of ValSerArg | 2 H2O + Valyl-Seryl-Arginine <-> arginine + serine + valine | cytosol | - | - | -
CYSSERMETr: Metabolism (Formation/Degradation) of CysSerMet | 2 H2O + Cystyl-Seryl-Methionine <-> cysteine + methionine + serine | cytosol | - | - | -
ASNCYSCYSr: Metabolism (Formation/Degradation) of AsnCysCys | 2 H2O + Asparaginyl-Cysteinyl-Cysteine <-> asparagine + 2 cysteine | cytosol | - | - | -
ASNMETPROr: Metabolism (Formation/Degradation) of AsnMetPro | 2 H2O + Asparaginyl-Methionyl-Proline <-> asparagine + methionine + proline | cytosol | - | - | -
ASNPHEASPr: Metabolism (Formation/Degradation) of AsnPheAsp | 2 H2O + Asparaginyl-Phenylalanyl-Aspartate <-> asparagine + aspartate + phenylalanine | cytosol | - | - | -
ASNPHECYSr: Metabolism (Formation/Degradation) of AsnPheCys | 2 H2O + Asparaginyl-Phenylalanyl-Cysteine <-> asparagine + cysteine + phenylalanine | cytosol | - | - | -
ASNTYRGLYr: Metabolism (Formation/Degradation) of AsntyrGly | 2 H2O + Asparaginyl-Tyrosyl-Glycine <-> asparagine + glycine + tyrosine | cytosol | - | - | -
ASNTYRPHEr: Metabolism (Formation/Degradation) of AsntyrPhe | 2 H2O + Asparaginyl-Tyrosyl-Phenylalanine <-> asparagine + phenylalanine + tyrosine | cytosol | - | - | -
ASNTYRTHRr: Metabolism (Formation/Degradation) of AsntyrThr | 2 H2O + Asparaginyl-Tyrosyl-Threonine <-> asparagine + threonine + tyrosine | cytosol | - | - | -
ASPASNGLUr: Metabolism (Formation/Degradation) of AspAsnGlu | 2 H2O + Aspartyl-Asparaginyl-Glutamate <-> asparagine + aspartate + glutamate | cytosol | - | - | -
ASPVALASNr: Metabolism (Formation/Degradation) of AspValAsn | 2 H2O + Aspartyl-Valyl-Asparagine <-> asparagine + aspartate + valine | cytosol | - | - | -
CYSASNMETr: Metabolism (Formation/Degradation) of CysAsnMet | 2 H2O + Cystyl-Asparaginyl-Methionine <-> asparagine + cysteine + methionine | cytosol | - | - | -
CYSTYRASNr: Metabolism (Formation/Degradation) of CystyrAsn | 2 H2O + Cystyl-Tyrosyl-Asparagine <-> asparagine + cysteine + tyrosine | cytosol | - | - | -
GLNASNGLNr: Metabolism (Formation/Degradation) of GlnAsnGln | 2 H2O + Glutaminyl-Asparaginyl-Glutamine <-> asparagine + 2 glutamine | cytosol | - | - | -
GLUASNLEUr: Metabolism (Formation/Degradation) of GluAsnLeu | 2 H2O + Glutaminyl-Asparaginyl-Leucine <-> asparagine + glutamate + leucine | cytosol | - | - | -
GLYHISASNr: Metabolism (Formation/Degradation) of GlyHisAsn | 2 H2O + Glycyl-Histidyl-Asparagine <-> asparagine + glycine + histidine | cytosol | - | - | -
ILEASNHISr: Metabolism (Formation/Degradation) of IleAsnHis | 2 H2O + Isoleucyl-Asparaginyl-Histidine <-> asparagine + histidine + isoleucine | cytosol | - | - | -
LEUASNASPr: Metabolism (Formation/Degradation) of LeuAsnAsp | 2 H2O + Leucyl-Asparaginyl-Aspartate <-> asparagine + aspartate + leucine | cytosol | - | - | -
METASNTYRr: Metabolism (Formation/Degradation) of MetAsntyr | 2 H2O + Methionyl-Asparaginyl-Tyrosine <-> asparagine + methionine + tyrosine | cytosol | - | - | -
PHEASNMETr: Metabolism (Formation/Degradation) of PheAsnMet | 2 H2O + Phenylalanyl-Asparaginyl-Methionine <-> asparagine + methionine + phenylalanine | cytosol | - | - | -
PHEPHEASNr: Metabolism (Formation/Degradation) of PhePheAsn | 2 H2O + Phenylalanyl-Phenylalaninyl-Asparagine <-> asparagine + 2 phenylalanine | cytosol | - | - | -
PROASNCYSr: Metabolism (Formation/Degradation) of ProAsnCys | 2 H2O + Prolyl-Asparaginyl-Cysteine <-> asparagine + cysteine + proline | cytosol | - | - | -
THRASNTYRr: Metabolism (Formation/Degradation) of ThrAsntyr | 2 H2O + Threonyl-Asparaginyl-Tyrosine <-> asparagine + threonine + tyrosine | cytosol | - | - | -
VALHISASNr: Metabolism (Formation/Degradation) of ValHisAsn | 2 H2O + Valyl-Histidyl-Asparagine <-> asparagine + histidine + valine | cytosol | - | - | -
ASPHISCYSr: Metabolism (Formation/Degradation) of AspHisCys | 2 H2O + Aspartyl-Histidyl-Cysteine <-> aspartate + cysteine + histidine | cytosol | - | - | -
ASPGLUr: Metabolism (Formation/Degradation) of AspGlu | H2O + Aspartyl-Glutamate <-> aspartate + glutamate | cytosol | - | - | -
ASPGLUPROr: Metabolism (Formation/Degradation) of AspGluPro | 2 H2O + Aspartyl-Glutamyl-Proline <-> aspartate + glutamate + proline | cytosol | - | - | -
ASPGLUTRPr: Metabolism (Formation/Degradation) of AspGluTrp | 2 H2O + Aspartyl-Glutamyl-Tryptophan <-> aspartate + glutamate + tryptophan | cytosol | - | - | -
ASPHISPROr: Metabolism (Formation/Degradation) of AspHisPro | 2 H2O + Aspartyl-Histidyl-Proline <-> aspartate + histidine + proline | cytosol | - | - | -
ASPLYSGLUr: Metabolism (Formation/Degradation) of AspLysGlu | 2 H2O + Aspartyl-Lysyl-Glutamate <-> aspartate + glutamate + lysine | cytosol | - | - | -
ASPLYSHISr: Metabolism (Formation/Degradation) of AspLysHis | 2 H2O + Aspartyl-Lysyl-Histidine <-> aspartate + histidine + lysine | cytosol | - | - | -
ASPMETASPr: Metabolism (Formation/Degradation) of AspMetAsp | 2 H2O + Aspartyl-Methionyl-Aspartate <-> 2 aspartate + methionine | cytosol | - | - | -
ASPPROLYSr: Metabolism (Formation/Degradation) of AspProLys | 2 H2O + Aspartyl-Prolyl-Lysine <-> aspartate + lysine + proline | cytosol | - | - | -
CYSASPPHEr: Metabolism (Formation/Degradation) of CysAspPhe | 2 H2O + Cystyl-Aspartyl-Phenylalanine <-> aspartate + cysteine + phenylalanine | cytosol | - | - | -
HISASPr: Metabolism (Formation/Degradation) of HisAsp | H2O + Histidyl-Aspartate <-> aspartate + histidine | cytosol | - | - | -
ILEASPr: Metabolism (Formation/Degradation) of IleAsp | H2O + Isolecyl-Aspartate <-> aspartate + isoleucine | cytosol | - | - | -
LEUASPLYSr: Metabolism (Formation/Degradation) of LeuAspLys | 2 H2O + Leucyl-Aspartyl-Lysine <-> aspartate + leucine + lysine | cytosol | - | - | -
PHEASPr: Metabolism (Formation/Degradation) of PheAsp | H2O + Phenylalanyl-Aspartate <-> aspartate + phenylalanine | cytosol | - | - | -
PHELEUASPr: Metabolism (Formation/Degradation) of PheLeuAsp | 2 H2O + Phenylalanyl-Leucyl-Aspartate <-> aspartate + leucine + phenylalanine | cytosol | - | - | -
TRPASPASPr: Metabolism (Formation/Degradation) of TrpAspAsp | 2 H2O + Tryptophanyl-Aspartyl-Aspartate <-> 2 aspartate + tryptophan | cytosol | - | - | -
TRPVALASPr: Metabolism (Formation/Degradation) of TrpValAsp | 2 H2O + Tryptophanyl-Valyl-Aspartate <-> aspartate + tryptophan + valine | cytosol | - | - | -
TRPGLYASPr: Metabolism (Formation/Degradation) of TrpGlyAsp | 2 H2O + Tryptophanyl-Glycyl-Aspartate <-> aspartate + glycine + tryptophan | cytosol | - | - | -
GLYHISLYSr: Metabolism (Formation/Degradation) of GlyHisLys | 2 H2O + Glycyl-Histidyl-Lysine <-> glycine + histidine + lysine | cytosol | - | - | -
GLYLYSCYSr: Metabolism (Formation/Degradation) of GlyLysCys | 2 H2O + Glycyl-Lysyl-Cysteine <-> cysteine + glycine + lysine | cytosol | - | - | -
CYSCYSr: Metabolism (Formation/Degradation) of CysCys | H2O + Cystyl-Cysteine <-> 2 cysteine | cytosol | - | - | -
CYSGLNMETr: Metabolism (Formation/Degradation) of CysGlnMet | 2 H2O + Cystyl-Glutaminyl-Methionine <-> cysteine + glutamine + methionine | cytosol | - | - | -
CYSGLUHISr: Metabolism (Formation/Degradation) of CysGluHis | 2 H2O + Cystyl-Glutamyl-Histidine <-> cysteine + glutamate + histidine | cytosol | - | - | -
CYSGLUTRPr: Metabolism (Formation/Degradation) of CysGluTrp | 2 H2O + Cystyl-Glutamyl-Tryptophan <-> cysteine + glutamate + tryptophan | cytosol | - | - | -
CYSLEUTHRr: Metabolism (Formation/Degradation) of CysLeuThr | 2 H2O + Cystyl-Leucyl-Threonine <-> cysteine + leucine + threonine | cytosol | - | - | -
HISCYSCYSr: Metabolism (Formation/Degradation) of HisCysCys | 2 H2O + Histidyl-Cystyl-Cysteine <-> 2 cysteine + histidine | cytosol | - | - | -
LYSCYSHISr: Metabolism (Formation/Degradation) of LysCysHis | 2 H2O + Lysyl-Cysteinyl-Histidine <-> cysteine + histidine + lysine | cytosol | - | - | -
PROCYSr: Metabolism (Formation/Degradation) of ProCys | H2O + Prolyl-Cysteine <-> cysteine + proline | cytosol | - | - | -
TYRCYSGLYr: Metabolism (Formation/Degradation) of TyrCysGly | 2 H2O + Tyrosyl-Cysteinyl-Glycine <-> cysteine + glycine + tyrosine | cytosol | - | - | -
TYRCYSTHRr: Metabolism (Formation/Degradation) of TyrCysThr | 2 H2O + Tyrosyl-Cysteinyl-Threonine <-> cysteine + threonine + tyrosine | cytosol | - | - | -
GLUTHRr: Metabolism (Formation/Degradation) of GluThr | H2O + Glutamyl-Threonine <-> glutamate + threonine | cytosol | - | - | -
GLNPROGLUr: Metabolism (Formation/Degradation) of GlnProGlu | 2 H2O + Glutaminyl-Prolyl-Glutamate <-> glutamate + glutamine + proline | cytosol | - | - | -
GLNTRPGLUr: Metabolism (Formation/Degradation) of GlnTrpGlu | 2 H2O + Glutaminyl-Tryptophanyl-Glutamate <-> glutamate + glutamine + tryptophan | cytosol | - | - | -
GLUGLUr: Metabolism (Formation/Degradation) of GluGlu | H2O + Glutamyl-Glutamate <-> 2 glutamate | cytosol | - | - | -
GLUILELYSr: Metabolism (Formation/Degradation) of GluIleLys | 2 H2O + Glutamyl-Isoleucyl-Lysine <-> glutamate + isoleucine + lysine | cytosol | - | - | -
GLULEUr: Metabolism (Formation/Degradation) of GluLeu | H2O + Glutamyl-Leucine <-> glutamate + leucine | cytosol | - | - | -
GLUMETr: Metabolism (Formation/Degradation) of GluMet | H2O + Glutamyl-Methionine <-> glutamate + methionine | cytosol | - | - | -
GLUMETHISr: Metabolism (Formation/Degradation) of GluMetHis | 2 H2O + Glutamyl-Methioninyl-Histidine <-> glutamate + histidine + methionine | cytosol | - | - | -
GLUTHRLYSr: Metabolism (Formation/Degradation) of GluThrLys | 2 H2O + Glutamyl-Threonyl-Lysine <-> glutamate + lysine + threonine | cytosol | - | - | -
HISGLUr: Metabolism (Formation/Degradation) of HisGlu | H2O + Histidyl-Glutamate <-> glutamate + histidine | cytosol | - | - | -
HISGLUGLNr: Metabolism (Formation/Degradation) of HisGluGln | 2 H2O + Histidyl-Glutamyl-Glutamine <-> glutamate + glutamine + histidine | cytosol | - | - | -
HISLYSGLUr: Metabolism (Formation/Degradation) of HisLysGlu | 2 H2O + Histidyl-Lysyl-Glutamate <-> glutamate + histidine + lysine | cytosol | - | - | -
ILEGLNGLUr: Metabolism (Formation/Degradation) of IleGlnGlu | 2 H2O + Isolecyl-Glutaminyl-Glutamate <-> glutamate + glutamine + isoleucine | cytosol | - | - | -
LYSGLUGLUr: Metabolism (Formation/Degradation) of LysGluGlu | 2 H2O + Lysyl-Glutamyl-Glutamate <-> 2 glutamate + lysine | cytosol | - | - | -
PROGLULYSr: Metabolism (Formation/Degradation) of ProGluLys | 2 H2O + Prolyl-Glutamatsyl-Lysine <-> glutamate + lysine + proline | cytosol | - | - | -
SERGLYGLUr: Metabolism (Formation/Degradation) of SerGlyGlu | 2 H2O + Seryl-Glycyl-Glutamate <-> glutamate + glycine + serine | cytosol | - | - | -
THRGLNGLUr: Metabolism (Formation/Degradation) of ThrGlnGlu | 2 H2O + Threonyl-Glutaminyl-Glutamate <-> glutamate + glutamine + threonine | cytosol | - | - | -
TRPGLUGLYr: Metabolism (Formation/Degradation) of TrpGluGly | 2 H2O + Tryptophanyl-Glutamyl-Glycine <-> glutamate + glycine + tryptophan | cytosol | - | - | -
TRPGLULEUr: Metabolism (Formation/Degradation) of TrpGluLeu | 2 H2O + Tryptophanyl-Glutamyl-Leucine <-> glutamate + leucine + tryptophan | cytosol | - | - | -
TRPGLUPROr: Metabolism (Formation/Degradation) of TrpGluPro | 2 H2O + Tryptophanyl-Glutamyl-Proline <-> glutamate + proline + tryptophan | cytosol | - | - | -
TRPGLUTYRr: Metabolism (Formation/Degradation) of TrpGlutyr | 2 H2O + Tryptophanyl-Glutamyl-Tyrosine <-> glutamate + tryptophan + tyrosine | cytosol | - | - | -
TRPTHRGLUr: Metabolism (Formation/Degradation) of TrpThrGlu | 2 H2O + Tryptophanyl-Threonyl-Glutamate <-> glutamate + threonine + tryptophan | cytosol | - | - | -
TYRGLUr: Metabolism (Formation/Degradation) of TyrGlu | H2O + Tyrosyl-Glutamate <-> glutamate + tyrosine | cytosol | - | - | -
GLNTYRLEUr: Metabolism (Formation/Degradation) of GlntyrLeu | 2 H2O + Glutaminyl-Tyrosyl-Leucine <-> glutamine + leucine + tyrosine | cytosol | - | - | -
GLNHISHISr: Metabolism (Formation/Degradation) of GlnHisHis | 2 H2O + Glutaminyl-Histidyl-Histidine <-> glutamine + 2 histidine | cytosol | - | - | -
GLNHISLYSr: Metabolism (Formation/Degradation) of GlnHisLys | 2 H2O + Glutaminyl-Histidyl-Lysine <-> glutamine + histidine + lysine | cytosol | - | - | -
GLNLYSLYSr: Metabolism (Formation/Degradation) of GlnLysLys | 2 H2O + Glutaminyl-Lysyl-Lysine <-> glutamine + 2 lysine | cytosol | - | - | -
GLNLYSTRPr: Metabolism (Formation/Degradation) of GlnLysTrp | 2 H2O + Glutaminyl-Lysyl-Tryptophan <-> glutamine + lysine + tryptophan | cytosol | - | - | -
HISMETGLNr: Metabolism (Formation/Degradation) of HisMetGln | 2 H2O + Histidyl-Methionyl-Glutamine <-> glutamine + histidine + methionine | cytosol | - | - | -
LYSGLNPHEr: Metabolism (Formation/Degradation) of LysGlnPhe | 2 H2O + Lysyl-Glutaminyl-Phenylalanine <-> glutamine + lysine + phenylalanine | cytosol | - | - | -
METGLNTYRr: Metabolism (Formation/Degradation) of MetGlntyr | 2 H2O + Methionyl-Glutaminyl-Tyrosine <-> glutamine + methionine + tyrosine | cytosol | - | - | -
PHEGLNPHEr: Metabolism (Formation/Degradation) of PheGlnPhe | 2 H2O + Phenylalanyl-Glutaminyl-Phenylalanine <-> glutamine + 2 phenylalanine | cytosol | - | - | -
PHETYRGLNr: Metabolism (Formation/Degradation) of PhetyrGln | 2 H2O + Phenylalanyl-Tyrosinyl-Glutamine <-> glutamine + phenylalanine + tyrosine | cytosol | - | - | -
PROGLNPROr: Metabolism (Formation/Degradation) of ProGlnPro | 2 H2O + Prolyl-Glutaminyl-Proline <-> glutamine + 2 proline | cytosol | - | - | -
PROVALGLNr: Metabolism (Formation/Degradation) of ProValGln | 2 H2O + Prolyl-Valyl-Glutamine <-> glutamine + proline + valine | cytosol | - | - | -
THRGLNTYRr: Metabolism (Formation/Degradation) of ThrGlntyr | 2 H2O + Threonyl-Glutaminyl-Tyrosine <-> glutamine + threonine + tyrosine | cytosol | - | - | -
TRPGLNGLNr: Metabolism (Formation/Degradation) of TrpGlnGln | 2 H2O + Tryptophanyl-Glutaminyl-Glutamine <-> 2 glutamine + tryptophan | cytosol | - | - | -
TRPTYRGLNr: Metabolism (Formation/Degradation) of TrptyrGln | 2 H2O + Tryptophanyl-Tyrosyl-Glutamine <-> glutamine + tryptophan + tyrosine | cytosol | - | - | -
HISTRPHISr: Metabolism (Formation/Degradation) of HisTrpHis | 2 H2O + Histidyl-Tryptophanyl-Histidine <-> 2 histidine + tryptophan | cytosol | - | - | -
GLYVALHISr: Metabolism (Formation/Degradation) of GlyValHis | 2 H2O + Glycyl-Valyl-Histidine <-> glycine + histidine + valine | cytosol | - | - | -
GLYLYSPHEr: Metabolism (Formation/Degradation) of GlyLysPhe | 2 H2O + Glycyl-Lysyl-Phenylalanine <-> glycine + lysine + phenylalanine | cytosol | - | - | -
GLYTYRLYSr: Metabolism (Formation/Degradation) of GlytyrLys | 2 H2O + Glycyl-Tyrosyl-Lysine <-> glycine + lysine + tyrosine | cytosol | - | - | -
HISGLYLYSr: Metabolism (Formation/Degradation) of HisGlyLys | 2 H2O + Histidyl-Lysyl-Lysine <-> glycine + histidine + lysine | cytosol | - | - | -
TRPGLYVALr: Metabolism (Formation/Degradation) of TrpGlyVal | 2 H2O + Tryptophanyl-Glycyl-Valine <-> glycine + tryptophan + valine | cytosol | - | - | -
ILETRPTYRr: Metabolism (Formation/Degradation) of IleTrptyr | 2 H2O + Isolecyl-Tryptophanyl-Tyrosine <-> isoleucine + tryptophan + tyrosine | cytosol | - | - | -
HISLYSILEr: Metabolism (Formation/Degradation) of HisLysIle | 2 H2O + Histidyl-Lysyl-Isoleucine <-> histidine + isoleucine + lysine | cytosol | - | - | -
HISHISLYSr: Metabolism (Formation/Degradation) of HisHisLys | 2 H2O + Histidyl-Histidyl-Lysine <-> 2 histidine + lysine | cytosol | - | - | -
HISLYSTHRr: Metabolism (Formation/Degradation) of HisLysThr | 2 H2O + Histidyl-Lysyl-Threonine <-> histidine + lysine + threonine | cytosol | - | - | -
HISLYSVALr: Metabolism (Formation/Degradation) of HisLysVal | 2 H2O + Histidyl-Lysyl-Valine <-> histidine + lysine + valine | cytosol | - | - | -
HISMETr: Metabolism (Formation/Degradation) of HisMet | H2O + Histidyl-Methionine <-> histidine + methionine | cytosol | - | - | -
HISPROLYSr: Metabolism (Formation/Degradation) of HisProLys | 2 H2O + Histidyl-Prolyl-Lysine <-> histidine + lysine + proline | cytosol | - | - | -
METHISLYSr: Metabolism (Formation/Degradation) of MetHisLys | 2 H2O + Methionyl-Histidyl-Lysine <-> histidine + lysine + methionine | cytosol | - | - | -
PHELEUHISr: Metabolism (Formation/Degradation) of PheLeuHis | 2 H2O + Phenylalanyl-Leucyl-Histidine <-> histidine + leucine + phenylalanine | cytosol | - | - | -
PROHISr: Metabolism (Formation/Degradation) of ProHis | H2O + Prolyl-Histidine <-> histidine + proline | cytosol | - | - | -
PROHISTYRr: Metabolism (Formation/Degradation) of ProHistyr | 2 H2O + Prolyl-Histidyl-Tyrosine <-> H+ + histidine + proline + tyrosine | cytosol | - | - | -
SERLYSHISr: Metabolism (Formation/Degradation) of SerLysHis | 2 H2O + Seryl-Lysyl-Histidine <-> histidine + lysine + serine | cytosol | - | - | -
SERTRPHISr: Metabolism (Formation/Degradation) of SerTrpHis | 2 H2O + Seryl-Tryptophanyl-Histidine <-> histidine + serine + tryptophan | cytosol | - | - | -
THRHISHISr: Metabolism (Formation/Degradation) of ThrHisHis | 2 H2O + Threonyl-Histidinyl-Histidine <-> 2 histidine + threonine | cytosol | - | - | -
TRPHISMETr: Metabolism (Formation/Degradation) of TrpHisMet | 2 H2O + Tryptophanyl-Histidyl-Methionine <-> histidine + methionine + tryptophan | cytosol | - | - | -
METMETILEr: Metabolism (Formation/Degradation) of MetMetIle | 2 H2O + Methionyl-Methionyl-Isoleucine <-> isoleucine + 2 methionine | cytosol | - | - | -
ILEPROLYSr: Metabolism (Formation/Degradation) of IleProLys | 2 H2O + Isolecyl-Prolyl-Lysine <-> isoleucine + lysine + proline | cytosol | - | - | -
LYSPHEILEr: Metabolism (Formation/Degradation) of LysPheIle | 2 H2O + Lysyl-Phenylalanyl-Isoleucine <-> isoleucine + lysine + phenylalanine | cytosol | - | - | -
LYSTYRILEr: Metabolism (Formation/Degradation) of LystyrIle | 2 H2O + Lysyl-Tyrosyl-Isoleucine <-> isoleucine + lysine + tyrosine | cytosol | - | - | -
TRPILELYSr: Metabolism (Formation/Degradation) of TrpIleLys | 2 H2O + Tryptophanyl-Isoleucyl-Lysine <-> isoleucine + lysine + tryptophan | cytosol | - | - | -
TRPILETRPr: Metabolism (Formation/Degradation) of TrpIleTrp | 2 H2O + Tryptophanyl-Isoleucyl-Tryptophan <-> isoleucine + 2 tryptophan | cytosol | - | - | -
TRPTHRILEr: Metabolism (Formation/Degradation) of TrpThrIle | 2 H2O + Tryptophanyl-Threonyl-Isoleucine <-> isoleucine + threonine + tryptophan | cytosol | - | - | -
PHEPHETHRr: Metabolism (Formation/Degradation) of PhePheThr | 2 H2O + Phenylalanyl-Phenylalaninyl-Threonine <-> 2 phenylalanine + threonine | cytosol | - | - | -
LYSVALPHEr: Metabolism (Formation/Degradation) of LysValPhe | 2 H2O + Lysyl-Valyl-Phenylalanine <-> lysine + phenylalanine + valine | cytosol | - | - | -
LYSLYSLYSr: Metabolism (Formation/Degradation) of LysLysLys | 2 H2O + Lysyl-Lysyl-Lysine <-> 3 lysine | cytosol | - | - | -
LYSVALTRPr: Metabolism (Formation/Degradation) of LysValTrp | 2 H2O + Lysyl-Valyl-Tryptophan <-> lysine + tryptophan + valine | cytosol | - | - | -
PHELYSPROr: Metabolism (Formation/Degradation) of PheLysPro | 2 H2O + Phenylalanyl-Lysyl-Proline <-> lysine + phenylalanine + proline | cytosol | - | - | -
PHETHRLYSr: Metabolism (Formation/Degradation) of PheThrLys | 2 H2O + Phenylalanyl-Threonyl-Lysine <-> lysine + phenylalanine + threonine | cytosol | - | - | -
PHETYRLYSr: Metabolism (Formation/Degradation) of PhetyrLys | 2 H2O + Phenylalanyl-Tyrosinyl-Lysine <-> lysine + phenylalanine + tyrosine | cytosol | - | - | -
PROLYSPROr: Metabolism (Formation/Degradation) of ProLysPro | 2 H2O + Prolyl-Lysyl-Proline <-> lysine + 2 proline | cytosol | - | - | -
PROTRPLYSr: Metabolism (Formation/Degradation) of ProTrpLys | 2 H2O + Prolyl-Tryptophanyl-Lysine <-> lysine + proline + tryptophan | cytosol | - | - | -
SERPHELYSr: Metabolism (Formation/Degradation) of SerPheLys | 2 H2O + Seryl-Phenylalanyl-Lysine <-> lysine + phenylalanine + serine | cytosol | - | - | -
TRPLYSr: Metabolism (Formation/Degradation) of TrpLys | H2O + Tryptophanyl-Lysine <-> lysine + tryptophan | cytosol | - | - | -
VALLYSTYRr: Metabolism (Formation/Degradation) of ValLystyr | 2 H2O + Valyl-Lysyl-Tyrosine <-> lysine + tyrosine + valine | cytosol | - | - | -
LEUTYRTYRr: Metabolism (Formation/Degradation) of Leutyrtyr | 2 H2O + Leucyl-Tyrosyl-Tyrosine <-> leucine + 2 tyrosine | cytosol | - | - | -
LEULEUTRPr: Metabolism (Formation/Degradation) of LeuLeuTrp | 2 H2O + Leucyl-Leucyl-Tryptophan <-> 2 leucine + tryptophan | cytosol | - | - | -
LEUPROr: Metabolism (Formation/Degradation) of LeuPro | H2O + Leucyl-Proline <-> leucine + proline | cytosol | - | - | -
LEUSERTRPr: Metabolism (Formation/Degradation) of LeuSerTrp | 2 H2O + Leucyl-Seryl-Tryptophan <-> leucine + serine + tryptophan | cytosol | - | - | -
LEUTRPr: Metabolism (Formation/Degradation) of LeuTrp | H2O + Leucyl-Tryptophan <-> leucine + tryptophan | cytosol | - | - | -
LEUVALr: Metabolism (Formation/Degradation) of LeuVal | H2O + Leucyl-Valine <-> leucine + valine | cytosol | - | - | -
PHELEUr: Metabolism (Formation/Degradation) of PheLeu | H2O + Phenylalanyl-Leucine <-> leucine + phenylalanine | cytosol | - | - | -
PHETRPLEUr: Metabolism (Formation/Degradation) of PheTrpLeu | 2 H2O + Phenylalanyl-Tryptophanyl-Leucine <-> leucine + phenylalanine + tryptophan | cytosol | - | - | -
TRPLEUVALr: Metabolism (Formation/Degradation) of TrpLeuVal | 2 H2O + Tryptophanyl-Leucyl-Valine <-> leucine + tryptophan + valine | cytosol | - | - | -
TRPPROLEUr: Metabolism (Formation/Degradation) of TrpProLeu | 2 H2O + Tryptophanyl-Prolyl-Leucine <-> leucine + proline + tryptophan | cytosol | - | - | -
VALLEUPHEr: Metabolism (Formation/Degradation) of ValLeuPhe | 2 H2O + Valyl-Leucyl-Phenylalanine <-> leucine + phenylalanine + valine | cytosol | - | - | -
METTRPPHEr: Metabolism (Formation/Degradation) of MetTrpPhe | 2 H2O + Methionyl-Tryptophanyl-Phenylalanine <-> methionine + phenylalanine + tryptophan | cytosol | - | - | -
THRTYRMETr: Metabolism (Formation/Degradation) of ThrtyrMet | 2 H2O + Threonyl-Tyrosyl-Methionine <-> methionine + threonine + tyrosine | cytosol | - | - | -
TRPMETVALr: Metabolism (Formation/Degradation) of TrpMetVal | 2 H2O + Tryptophanyl-Methionyl-Valine <-> methionine + tryptophan + valine | cytosol | - | - | -
TYRVALMETr: Metabolism (Formation/Degradation) of TyrValMet | 2 H2O + Tyrosyl-Valyl-Methionine <-> methionine + tyrosine + valine | cytosol | - | - | -
PHETYRr: Metabolism (Formation/Degradation) of Phetyr | H2O + Phenylalanyl-Tyrosine <-> phenylalanine + tyrosine | cytosol | - | - | -
PHEPHEr: Metabolism (Formation/Degradation) of PhePhe | H2O + Phenylalanyl-Phenylalanine <-> 2 phenylalanine | cytosol | - | - | -
PHESERTRPr: Metabolism (Formation/Degradation) of PheSerTrp | 2 H2O + Phenylalanyl-Seryl-Tryptophan <-> phenylalanine + serine + tryptophan | cytosol | - | - | -
PROPHEr: Metabolism (Formation/Degradation) of ProPhe | H2O + Prolyl-Phenylalanine <-> phenylalanine + proline | cytosol | - | - | -
TRPPHEr: Metabolism (Formation/Degradation) of TrpPhe | H2O + Tryptophanyl-Phenylalanine <-> phenylalanine + tryptophan | cytosol | - | - | -
TYRPHETYRr: Metabolism (Formation/Degradation) of TyrPhetyr | 2 H2O + Tyrosyl-Phenylalanyl-Tyrosine <-> phenylalanine + 2 tyrosine | cytosol | - | - | -
TYRTRPPHEr: Metabolism (Formation/Degradation) of TyrTrpPhe | 2 H2O + Tyrosyl-Tryptophanyl-Phenylalanine <-> phenylalanine + tryptophan + tyrosine | cytosol | - | - | -
VALTRPPHEr: Metabolism (Formation/Degradation) of ValTrpPhe | 2 H2O + Valyl-Tryptophanyl-Phenylalanine <-> phenylalanine + tryptophan + valine | cytosol | - | - | -
PROTRPTHRr: Metabolism (Formation/Degradation) of ProTrpThr | 2 H2O + Prolyl-Tryptophanyl-Threonine <-> proline + threonine + tryptophan | cytosol | - | - | -
PROPROPROr: Metabolism (Formation/Degradation) of ProProPro | 2 H2O + Prolyl-Prolyl-Proline <-> 3 proline | cytosol | - | - | -
TRPPROVALr: Metabolism (Formation/Degradation) of TrpProVal | 2 H2O + Tryptophanyl-Prolyl-Valine <-> proline + tryptophan + valine | cytosol | - | - | -
VALPROTRPr: Metabolism (Formation/Degradation) of ValProTrp | 2 H2O + Valyl-Prolyl-Tryptophan <-> proline + tryptophan + valine | cytosol | - | - | -
TRPGLYLEUr: Metabolism (Formation/Degradation) of TrpGlyLeu | tryptophan + Glycylleucine <-> H2O + Tryptophanyl-Glycyl-Leucine | cytosol | - | - | -
TRPGLYPHEr: Metabolism (Formation/Degradation) of TrpGlyPhe | tryptophan + Glycyl-Phenylalanine <-> H2O + Tryptophanyl-Glycyl-Phenylalanine | cytosol | - | - | -
TRPPROGLYr: Metabolism (Formation/Degradation) of TrpProGly | tryptophan + L-Prolinylglycine <-> H+ + H2O + Tryptophanyl-Prolyl-Glycine | cytosol | - | - | -
TRPSERTYRr: Metabolism (Formation/Degradation) of TrpSertyr | 2 H2O + Tryptophanyl-Seryl-Tyrosine <-> serine + tryptophan + tyrosine | cytosol | - | - | -
TRPTHRTYRr: Metabolism (Formation/Degradation) of TrpThrtyr | 2 H2O + Tryptophanyl-Threonyl-Tyrosine <-> threonine + tryptophan + tyrosine | cytosol | - | - | -
TYRTHRr: Metabolism (Formation/Degradation) of TyrThr | H2O + Tyrosyl-Threonine <-> threonine + tyrosine | cytosol | - | - | -
TRPTYRTYRr: Metabolism (Formation/Degradation) of Trptyrtyr | 2 H2O + Tryptophanyl-Tyrosyl-Tyrosine <-> tryptophan + 2 tyrosine | cytosol | - | - | -
VALTRPVALr: Metabolism (Formation/Degradation) of ValTrpVal | 2 H2O + Valyl-Tryptophanyl-Valine <-> tryptophan + 2 valine | cytosol | - | - | -
VALVALr: Metabolism (Formation/Degradation) of ValVal | H2O + Valyl-Valine <-> 2 valine | cytosol | - | - | -
TYRTYRr: Metabolism (Formation/Degradation) of Tyrtyr | H2O + Tyrosyl-Tyrosine <-> 2 tyrosine | cytosol | - | - | -